AGORA2 Dorea longicatena ERR1022428: Phenylalanine metabolism
Organism: Dorea longicatena ERR1022428
10 reactions and 12 genes.

reaction | equation | compartment | EC | gene rule | PMID
3-deoxy-D-arabino-heptulosonate 7-phosphate synthetase | D-Erythrose 4-phosphate + H2O + Phosphoenolpyruvate -> 2-Dehydro-3-deoxy-D-arabino-heptonate 7-phosphate + phosphate | cytosol | 4.1.2.15 | unknown genes and ERR1022428.contigs.RAST.CDS.481 | -
3-dehydroquinate synthase | 2-Dehydro-3-deoxy-D-arabino-heptonate 7-phosphate -> 3-Dehydroquinate + phosphate | cytosol | 4.2.3.4 | ERR1022428.contigs.RAST.CDS.480 | -
3-dehydroquinate dehydratase, irreversible | 3-Dehydroquinate -> 3-Dehydroshikimate + H2O | cytosol | 4.2.1.10 | ERR1022428.contigs.RAST.CDS.350 | -
shikimate dehydrogenase | 3-Dehydroshikimate + H+ + NADPH <-> NADP+ + Shikimate | cytosol | 1.1.1.25 | ERR1022428.contigs.RAST.CDS.353 or ERR1022428.contigs.RAST.CDS.349 | -
shikimate kinase | ATP + Shikimate -> ADP + H+ + Shikimate 5-phosphate | cytosol | 2.7.1.71 | ERR1022428.contigs.RAST.CDS.2364 or ERR1022428.contigs.RAST.CDS.494 | -
3-phosphoshikimate 1-carboxyvinyltransferase | Phosphoenolpyruvate + Shikimate 5-phosphate <-> 5-O-(1-Carboxyvinyl)-3-phosphoshikimate + phosphate | cytosol | 2.5.1.19 | ERR1022428.contigs.RAST.CDS.59 | -
chorismate synthase | 5-O-(1-Carboxyvinyl)-3-phosphoshikimate -> chorismate + phosphate | cytosol | 4.2.3.5 | ERR1022428.contigs.RAST.CDS.372 | -
L-arogenate:2-oxoglutarate aminotransferase | L-Arogenate + Oxaloacetate <-> L-aspartate + Prephenate | cytosol | 2.6.1.57 | ERR1022428.contigs.RAST.CDS.268 | -
prephenate dehydratase | H+ + Prephenate -> CO2 + H2O + keto-phenylpyruvate | cytosol | 4.2.1.51 | ERR1022428.contigs.RAST.CDS.340 | -
Phenylalanine Transaminase | 2-Oxoglutarate + L-phenylalanine <-> L-glutamate + keto-phenylpyruvate | cytosol | 2.6.1.1, 2.6.1.42, 2.6.1.5, 2.6.1.57, 2.6.1.58, 2.6.1.9 | ERR1022428.contigs.RAST.CDS.268 or (ERR1022428.contigs.RAST.CDS.269 and unknown gene) | -